Glycosphingolipid biosynthesis - globo and isoglobo series - Primulina tabacum
KEGG pathway ptab00603
Organism: Primulina tabacum (Eukaryotes > Plants > Eudicots > African violet family)
Genes are placed on KEGG's reference pathway by orthology. The organism may not use every step.
Only part of this genome's gene assignments is listed here.
Class: Metabolism > Glycan biosynthesis and metabolism

Reactions:
* Lactosylceramide => Globotriaosylceramide. UDP-D-galactose + Lactosylceramide <=> UDP + Globotriaosylceramide (R05960, EC 2.4.1.228). Catalysed by lactosylceramide 4-alpha-galactosyltransferase: 142506159, 142522996, 142539000, 142546412, 142550757, 142550767.
* Globoside => IV4-alpha-Gal-Gb4Cer. UDP-D-galactose + Globoside <=> UDP + IV4-alpha-Gal-Gb4Cer (R11376, EC 2.4.1.228). Catalysed by lactosylceramide 4-alpha-galactosyltransferase: 142506159, 142522996, 142539000, 142546412, 142550757, 142550767.
* NORint => NOR2 antigen. UDP-D-galactose + NORint <=> UDP + NOR2 antigen (R11377, EC 2.4.1.228). Catalysed by lactosylceramide 4-alpha-galactosyltransferase: 142506159, 142522996, 142539000, 142546412, 142550757, 142550767.
